Organism: Phytophthora megakarya. Proteins placed by automatic annotation (unreviewed entries).

Member. Genes: PHMEG_000838 (A0A225X227)
  N(6)-methyl-AMP + H2O + H(+) = IMP + methylamine [RHEA:16001]
Other members. Genes: PHMEG_00037441 (A0A225UJ41), PHMEG_00028769 (A0A225V5S5), PHMEG_00022712 (A0A225VIH7), PHMEG_00022713 (A0A225VJE3), PHMEG_00019503 (A0A225VR58), PHMEG_0009254 (A0A225WHK5)

Pathway: purine nucleoside salvage (purine metabolism) in Phytophthora megakarya.
